Carnitine biosynthesis in Gopherus evgoodei

Class: Amine and polyamine biosynthesis. Proteins placed by automatic annotation (unreviewed entries).

Member: trimethyllysine dioxygenase (EC 1.14.11.8). Genes: TMLHE (A0A8C4W8A8)
  N(6),N(6),N(6)-trimethyl-L-lysine + 2-oxoglutarate + O2 = (3S)-3-hydroxy-N(6),N(6),N(6)-trimethyl-L-lysine + succinate + CO2 [RHEA:14181]
Member: gamma-butyrobetaine dioxygenase (EC 1.14.11.1). Genes: BBOX1 (A0A8C4VF52)
  4-(trimethylamino)butanoate + 2-oxoglutarate + O2 = carnitine + succinate + CO2 [RHEA:24028]
